EMBL GEMs Altererythrobacter xiamenensis CGMCC 1 12494: Glycerophospholipid metabolism
Organism: Altererythrobacter xiamenensis CGMCC 1 12494
101 reactions and 18 genes.
The model file names no subsystems; reactions are grouped by the subsystem or pathway that their identifiers have in BiGG, VMH, KEGG or MetaCyc, so a group may be only a fragment of its pathway.

1. Acyl-(acyl carrier protein):phosphate acyltransferase (C12:0)
   Dodecanoyl-ACP (n-C12:0ACP) + H+ + Phosphate → Acyl carrier protein + Dodecanoly-phosphate (n-C12:0)  (cytosol)
   Genes: WP_086436251.1 or (WP_047805955.1 and WP_086436251.1)

2. Acyl-phosphate:glycerol-3-phosphate acyltransferase (C12:0)
   Dodecanoly-phosphate (n-C12:0) + Glycerol 3-phosphate → 1-dodecanoyl-sn-glycerol 3-phosphate + H+ + Phosphate  (cytosol)
   Genes: WP_086438323.1

3. 1-tetradecanoyl-sn-glycerol 3-phosphate O-acyltransferase (n-C12:0), EC 2.3.1.51
   1-dodecanoyl-sn-glycerol 3-phosphate + Dodecanoyl-ACP (n-C12:0ACP) → Acyl carrier protein + 1,2-didodecanoyl-sn-glycerol 3-phosphate  (cytosol)
   Genes: WP_086436224.1 or WP_086436838.1

4. CDP-diacylglycerol synthetase (n-C12:0), EC 2.7.7.41
   CTP + H+ + 1,2-didodecanoyl-sn-glycerol 3-phosphate → CDP-1,2-didodecanoylglycerol + Diphosphate  (cytosol)
   Genes: WP_086438791.1

5. Phosphatidylglycerol synthase (n-C12:0), EC 2.7.8.5
   CDP-1,2-didodecanoylglycerol + Glycerol 3-phosphate → CMP + H+ + Phosphatidylglycerophosphate (didodecanoyl, n-C12:0)  (cytosol)
   Genes: WP_086438264.1

6. Acyl-(acyl carrier protein):phosphate acyltransferase (C14:0)
   H+ + Myristoyl-ACP (n-C14:0ACP) + Phosphate → Acyl carrier protein + Tetradecanoyl-phosphate (n-C14:0)  (cytosol)
   Genes: WP_086436251.1 or (WP_047805955.1 and WP_086436251.1)

7. Acyl-phosphate:glycerol-3-phosphate acyltransferase (C14:0)
   Glycerol 3-phosphate + Tetradecanoyl-phosphate (n-C14:0) → 1-tetradecanoyl-sn-glycerol 3-phosphate + H+ + Phosphate  (cytosol)
   Genes: WP_086438323.1

8. 1-tetradecanoyl-sn-glycerol 3-phosphate O-acyltransferase (n-C14:0), EC 2.3.1.51
   1-tetradecanoyl-sn-glycerol 3-phosphate + Myristoyl-ACP (n-C14:0ACP) → Acyl carrier protein + 1,2-ditetradecanoyl-sn-glycerol 3-phosphate  (cytosol)
   Genes: WP_086436224.1 or WP_086436838.1

9. CDP-diacylglycerol synthetase (n-C14:0), EC 2.7.7.41
   CTP + H+ + 1,2-ditetradecanoyl-sn-glycerol 3-phosphate → CDP-1,2-ditetradecanoylglycerol + Diphosphate  (cytosol)
   Genes: WP_086438791.1

10. Phosphatidylglycerol synthase (n-C14:0)
   CDP-1,2-ditetradecanoylglycerol + Glycerol 3-phosphate → CMP + H+ + Phosphatidylglycerophosphate (ditetradecanoyl, n-C14:0)  (cytosol)
   Genes: WP_086438264.1

11. Acyl-(acyl carrier protein):phosphate acyltransferase (C14:1)
   H+ + Phosphate + Cis-tetradec-7-enoyl-[acyl-carrier protein] (n-C14:1) → Acyl carrier protein + Tetradecanoyl-phosphate (n-C14:1)  (cytosol)
   Genes: WP_086436251.1 or (WP_047805955.1 and WP_086436251.1)

12. Acyl-phosphate:glycerol-3-phosphate acyltransferase (C14:1)
   Glycerol 3-phosphate + Tetradecanoyl-phosphate (n-C14:1) → 1-tetradec-7-enoyl-sn-glycerol 3-phosphate + H+ + Phosphate  (cytosol)
   Genes: WP_086438323.1

13. 1-tetradec-7-enoyl-sn-glycerol 3-phosphate O-acyltransferase (n-C14:1), EC 2.3.1.51
   1-tetradec-7-enoyl-sn-glycerol 3-phosphate + Cis-tetradec-7-enoyl-[acyl-carrier protein] (n-C14:1) → Acyl carrier protein + 1,2-ditetradec-7-enoyl-sn-glycerol 3-phosphate  (cytosol)
   Genes: WP_086436224.1 or WP_086436838.1

14. CDP-diacylglycerol synthetase (n-C14:1), EC 2.7.7.41
   CTP + H+ + 1,2-ditetradec-7-enoyl-sn-glycerol 3-phosphate → CDP-1,2-ditetradec-7-enoylglycerol + Diphosphate  (cytosol)
   Genes: WP_086438791.1

15. Phosphatidylglycerol synthase (n-C14:1)
   CDP-1,2-ditetradec-7-enoylglycerol + Glycerol 3-phosphate → CMP + H+ + Phosphatidylglycerophosphate (ditetradec-7-enoyl, n-C14:1)  (cytosol)
   Genes: WP_086438264.1

16. Acyl-(acyl carrier protein):phosphate acyltransferase (C16:0)
   H+ + Palmitoyl-ACP (n-C16:0ACP) + Phosphate → Acyl carrier protein + Hexadecanoyl-phosphate (n-C16:0)  (cytosol)
   Genes: WP_086436251.1 or (WP_047805955.1 and WP_086436251.1)

17. Acyl-phosphate:glycerol-3-phosphate acyltransferase (C16:0)
   Glycerol 3-phosphate + Hexadecanoyl-phosphate (n-C16:0) → 1-hexadecanoyl-sn-glycerol 3-phosphate + H+ + Phosphate  (cytosol)
   Genes: WP_086438323.1

18. 1-hexadecanoyl-sn-glycerol 3-phosphate O-acyltransferase (n-C16:0), EC 2.3.1.51
   1-hexadecanoyl-sn-glycerol 3-phosphate + Palmitoyl-ACP (n-C16:0ACP) → Acyl carrier protein + 1,2-dihexadecanoyl-sn-glycerol 3-phosphate  (cytosol)
   Genes: WP_086436224.1 or WP_086436838.1 or WP_086438893.1

19. CDP-diacylglycerol synthetase (n-C16:0), EC 2.7.7.41
   CTP + H+ + 1,2-dihexadecanoyl-sn-glycerol 3-phosphate → CDP-1,2-dihexadecanoylglycerol + Diphosphate  (cytosol)
   Genes: WP_086438791.1

20. Phosphatidylglycerol synthase (n-C16:0), EC 2.7.8.5
   CDP-1,2-dihexadecanoylglycerol + Glycerol 3-phosphate → CMP + H+ + Phosphatidylglycerophosphate (dihexadecanoyl, n-C16:0)  (cytosol)
   Genes: WP_086438264.1

21. Phosphatidylserine syntase (n-C16:0), EC 2.7.8.8
   CDP-1,2-dihexadecanoylglycerol + L-Serine → CMP + H+ + Phosphatidylserine (dihexadecanoyl, n-C16:0)  (cytosol)
   Genes: WP_086438237.1

22. Phosphatidylserine decarboxylase (n-C16:0), EC 4.1.1.65
   H+ + Phosphatidylserine (dihexadecanoyl, n-C16:0) → CO2 + Phosphatidylethanolamine (dihexadecanoyl, n-C16:0)  (cytosol)
   Genes: WP_086438789.1

23. Acyl-(acyl carrier protein):phosphate acyltransferase (C16:1)
   H+ + Cis-hexadec-9-enoyl-[acyl-carrier protein] (n-C16:1) + Phosphate → Acyl carrier protein + Hexadecanoyl-phosphate (n-C16:1)  (cytosol)
   Genes: WP_086436251.1 or (WP_047805955.1 and WP_086436251.1)

24. Acyl-phosphate:glycerol-3-phosphate acyltransferase (C16:1)
   Glycerol 3-phosphate + Hexadecanoyl-phosphate (n-C16:1) → 1-hexadec-9-enoyl-sn-glycerol 3-phosphate + H+ + Phosphate  (cytosol)
   Genes: WP_086438323.1

25. 1-hexadec-7-enoyl-sn-glycerol 3-phosphate O-acyltransferase (n-C16:1), EC 2.3.1.51
   1-hexadec-9-enoyl-sn-glycerol 3-phosphate + Cis-hexadec-9-enoyl-[acyl-carrier protein] (n-C16:1) → Acyl carrier protein + 1,2-dihexadec-9-enoyl-sn-glycerol 3-phosphate  (cytosol)
   Genes: WP_086436224.1 or WP_086436838.1

26. CDP-diacylglycerol synthetase (n-C16:1), EC 2.7.7.41
   CTP + H+ + 1,2-dihexadec-9-enoyl-sn-glycerol 3-phosphate → CDP-1,2-dihexadec-9-enoylglycerol + Diphosphate  (cytosol)
   Genes: WP_086438791.1

27. Phosphatidylglycerol synthase (n-C16:1), EC 2.7.8.5
   CDP-1,2-dihexadec-9-enoylglycerol + Glycerol 3-phosphate → CMP + H+ + Phosphatidylglycerophosphate (dihexadec-9-enoyl, n-C16:1)  (cytosol)
   Genes: WP_086438264.1

28. Acyl-(acyl carrier protein):phosphate acyltransferase (C18:0)
   H+ + Octadecanoyl-ACP (n-C18:0ACP) + Phosphate → Acyl carrier protein + Octadecanoyl-phosphate (n-C18:0)  (cytosol)
   Genes: WP_086436251.1 or (WP_047805955.1 and WP_086436251.1)

29. Acyl-phosphate:glycerol-3-phosphate acyltransferase (C18:0)
   Glycerol 3-phosphate + Octadecanoyl-phosphate (n-C18:0) → 1-octadecanoyl-sn-glycerol 3-phosphate + H+ + Phosphate  (cytosol)
   Genes: WP_086438323.1

30. 1-octadecanoyl-sn-glycerol 3-phosphate O-acyltransferase (n-C18:0), EC 2.3.1.51
   1-octadecanoyl-sn-glycerol 3-phosphate + Octadecanoyl-ACP (n-C18:0ACP) → Acyl carrier protein + 1,2-dioctadecanoyl-sn-glycerol 3-phosphate  (cytosol)
   Genes: WP_086436224.1 or WP_086436838.1

31. CDP-diacylglycerol synthetase (n-C18:0), EC 2.7.7.41
   CTP + H+ + 1,2-dioctadecanoyl-sn-glycerol 3-phosphate → CDP-1,2-dioctadecanoylglycerol + Diphosphate  (cytosol)
   Genes: WP_086438791.1

32. Phosphatidylglycerol synthase (n-C18:0), EC 2.7.8.5
   CDP-1,2-dioctadecanoylglycerol + Glycerol 3-phosphate → CMP + H+ + Phosphatidylglycerophosphate (dioctadecanoyl, n-C18:0)  (cytosol)
   Genes: WP_086438264.1

33. Phosphatidylserine syntase (n-C18:0), EC 2.7.8.8
   CDP-1,2-dioctadecanoylglycerol + L-Serine → CMP + H+ + Phosphatidylserine (dioctadecanoyl, n-C18:0)  (cytosol)
   Genes: WP_086438237.1

34. Phosphatidylserine decarboxylase (n-C18:0), EC 4.1.1.65
   H+ + Phosphatidylserine (dioctadecanoyl, n-C18:0) → CO2 + Phosphatidylethanolamine (dioctadecanoyl, n-C18:0)  (cytosol)
   Genes: WP_086438789.1

35. Acyl-(acyl carrier protein):phosphate acyltransferase (C18:1)
   H+ + Cis-octadec-11-enoyl-[acyl-carrier protein] (n-C18:1) + Phosphate → Acyl carrier protein + Octadecanoyl-phosphate (n-C18:1)  (cytosol)
   Genes: WP_086436251.1 or (WP_047805955.1 and WP_086436251.1)

36. Acyl-phosphate:glycerol-3-phosphate acyltransferase (C18:1)
   Glycerol 3-phosphate + Octadecanoyl-phosphate (n-C18:1) → 1-octadec-11-enoyl-sn-glycerol 3-phosphate + H+ + Phosphate  (cytosol)
   Genes: WP_086438323.1

37. 1-octadec-7-enoyl-sn-glycerol 3-phosphate O-acyltransferase (n-C18:1), EC 2.3.1.51
   1-octadec-11-enoyl-sn-glycerol 3-phosphate + Cis-octadec-11-enoyl-[acyl-carrier protein] (n-C18:1) → Acyl carrier protein + 1,2-dioctadec-11-enoyl-sn-glycerol 3-phosphate  (cytosol)
   Genes: WP_086436224.1 or WP_086436838.1

38. CDP-diacylglycerol synthetase (n-C18:1), EC 2.7.7.41
   CTP + H+ + 1,2-dioctadec-11-enoyl-sn-glycerol 3-phosphate → CDP-1,2-dioctadec-11-enoylglycerol + Diphosphate  (cytosol)
   Genes: WP_086438791.1

39. Phosphatidylglycerol synthase (n-C18:1), EC 2.7.8.5
   CDP-1,2-dioctadec-11-enoylglycerol + Glycerol 3-phosphate → CMP + H+ + Phosphatidylglycerophosphate (dioctadec-11-enoyl, n-C18:1)  (cytosol)
   Genes: WP_086438264.1

40. Lysophospholipase L2 (2-acylglycerophosphoethanolamine, n-C16:0), EC 3.1.1.5
   2-Acyl-sn-glycero-3-phosphoethanolamine (n-C16:0) + H2O → Sn-Glycero-3-phosphoethanolamine + H+ + Hexadecanoate (n-C16:0)  (cytosol)
   Genes: WP_086436975.1

41. Glycerophosphodiester phosphodiesterase (Glycerophosphoethanolamine), EC 3.1.4.46
   Sn-Glycero-3-phosphoethanolamine + H2O → Ethanolamine + Glycerol 3-phosphate + H+  (cytosol)
   Genes: WP_086437286.1 or WP_086437399.1 or WP_086437473.1

42. Glycerol-3-phosphate dehydrogenase (NAD), EC 1.1.1.94
   Glycerol 3-phosphate + Nicotinamide adenine dinucleotide ⇌ Dihydroxyacetone phosphate + H+ + Nicotinamide adenine dinucleotide - reduced  (cytosol)
   Genes: WP_086436441.1 or WP_086438130.1

43. Glycerol-3-phosphate dehydrogenase (NADP), EC 1.1.1.94
   Dihydroxyacetone phosphate + H+ + Nicotinamide adenine dinucleotide phosphate - reduced → Glycerol 3-phosphate + Nicotinamide adenine dinucleotide phosphate  (cytosol)
   Genes: WP_086438130.1

44. 2-acyl-glycerophospho-ethanolamine acyltransferase (n-C16:0), EC 2.3.1.40
   2-Acyl-sn-glycero-3-phosphoethanolamine (n-C16:0) + ATP + Hexadecanoate (n-C16:0) → AMP + Phosphatidylethanolamine (dihexadecanoyl, n-C16:0) + Diphosphate  (cytosol)
   Genes: WP_086438263.1

45. 2-acyl-glycerophospho-glycerol acyltransferase (n-C16:0)
   2-Acyl-sn-glycero-3-phosphoglycerol (n-C16:0) + ATP + Hexadecanoate (n-C16:0) → AMP + Phosphatidylglycerol (dihexadecanoyl, n-C16:0) + Diphosphate  (cytosol)
   Genes: WP_086438263.1

46. Lysophospholipase L2 (2-acylglycerophosphoethanolamine, n-C18:0), EC 3.1.1.5
   2-Acyl-sn-glycero-3-phosphoethanolamine (n-C18:0) + H2O → Sn-Glycero-3-phosphoethanolamine + H+ + Octadecanoate (n-C18:0)  (cytosol)
   Genes: WP_086436975.1

47. 2-acyl-glycerophospho-ethanolamine acyltransferase (n-C18:0), EC 2.3.1.40
   2-Acyl-sn-glycero-3-phosphoethanolamine (n-C18:0) + ATP + Octadecanoate (n-C18:0) → AMP + Phosphatidylethanolamine (dioctadecanoyl, n-C18:0) + Diphosphate  (cytosol)
   Genes: WP_086438263.1

48. 2-acyl-glycerophospho-glycerol acyltransferase (n-C18:0)
   2-Acyl-sn-glycero-3-phosphoglycerol (n-C18:0) + ATP + Octadecanoate (n-C18:0) → AMP + Phosphatidylglycerol (dioctadecanoyl, n-C18:0) + Diphosphate  (cytosol)
   Genes: WP_086438263.1

49. Lysophospholipase L2 (2-acylglycerophosphoglycerol, n-C12:0)
   2-Acyl-sn-glycero-3-phosphoglycerol (n-C12:0) + H2O → Dodecanoate (n-C12:0) + Glycerophosphoglycerol + H+  (cytosol)
   Genes: WP_086436975.1

50. 2-acyl-glycerophospho-ethanolamine acyltransferase (n-C12:0)
   2-Acyl-sn-glycero-3-phosphoethanolamine (n-C12:0) + ATP + Dodecanoate (n-C12:0) → AMP + Phosphatidylethanolamine (didodecanoyl, n-C12:0) + Diphosphate  (cytosol)
   Genes: WP_086438263.1

51. 2-acyl-glycerophospho-glycerol acyltransferase (n-C12:0)
   2-Acyl-sn-glycero-3-phosphoglycerol (n-C12:0) + ATP + Dodecanoate (n-C12:0) → AMP + Phosphatidylglycerol (didodecanoyl, n-C12:0) + Diphosphate  (cytosol)
   Genes: WP_086438263.1

52. Glycerophosphodiester phosphodiesterase (Glycerophosphoglycerol), EC 3.1.4.46
   Glycerophosphoglycerol + H2O → Glycerol + Glycerol 3-phosphate + H+  (cytosol)
   Genes: WP_086437286.1

53. Lysophospholipase L2 (2-acylglycerophosphoglycerol, n-C14:0)
   2-Acyl-sn-glycero-3-phosphoglycerol (n-C14:0) + H2O → Glycerophosphoglycerol + H+ + Tetradecanoate (n-C14:0)  (cytosol)
   Genes: WP_086436975.1

54. 2-acyl-glycerophospho-ethanolamine acyltransferase (n-C14:0)
   2-Acyl-sn-glycero-3-phosphoethanolamine (n-C14:0) + ATP + Tetradecanoate (n-C14:0) → AMP + Phosphatidylethanolamine (ditetradecanoyl, n-C14:0) + Diphosphate  (cytosol)
   Genes: WP_086438263.1

55. 2-acyl-glycerophospho-glycerol acyltransferase (n-C14:0)
   2-Acyl-sn-glycero-3-phosphoglycerol (n-C14:0) + ATP + Tetradecanoate (n-C14:0) → AMP + Phosphatidylglycerol (ditetradecanoyl, n-C14:0) + Diphosphate  (cytosol)
   Genes: WP_086438263.1

56. Lysophospholipase L2 (2-acylglycerophosphoglycerol, n-C14:1)
   2-Acyl-sn-glycero-3-phosphoglycerol (n-C14:1) + H2O → Glycerophosphoglycerol + H+ + Tetradecenoate (n-C14:1)  (cytosol)
   Genes: WP_086436975.1

57. 2-acyl-glycerophospho-ethanolamine acyltransferase (n-C14:1)
   2-Acyl-sn-glycero-3-phosphoethanolamine (n-C14:1) + ATP + Tetradecenoate (n-C14:1) → AMP + Phosphatidylethanolamine (ditetradec-7-enoyl, n-C14:1) + Diphosphate  (cytosol)
   Genes: WP_086438263.1

58. 2-acyl-glycerophospho-glycerol acyltransferase (n-C14:1)
   2-Acyl-sn-glycero-3-phosphoglycerol (n-C14:1) + ATP + Tetradecenoate (n-C14:1) → AMP + Phosphatidylglycerol (ditetradec-7-enoyl, n-C14:1) + Diphosphate  (cytosol)
   Genes: WP_086438263.1

59. Lysophospholipase L2 (2-acylglycerophosphoglycerol, n-C16:0)
   2-Acyl-sn-glycero-3-phosphoglycerol (n-C16:0) + H2O → Glycerophosphoglycerol + H+ + Hexadecanoate (n-C16:0)  (cytosol)
   Genes: WP_086436975.1

60. Lysophospholipase L2 (2-acylglycerophosphoglycerol, n-C16:1)
   2-Acyl-sn-glycero-3-phosphoglycerol (n-C16:1) + H2O → Glycerophosphoglycerol + H+ + Hexadecenoate (n-C16:1)  (cytosol)
   Genes: WP_086436975.1

61. 2-acyl-glycerophospho-ethanolamine acyltransferase (n-C16:1)
   2-Acyl-sn-glycero-3-phosphoethanolamine (n-C16:1) + ATP + Hexadecenoate (n-C16:1) → AMP + Phosphatidylethanolamine (dihexadec-9enoyl, n-C16:1) + Diphosphate  (cytosol)
   Genes: WP_086438263.1

62. 2-acyl-glycerophospho-glycerol acyltransferase (n-C16:1)
   2-Acyl-sn-glycero-3-phosphoglycerol (n-C16:1) + ATP + Hexadecenoate (n-C16:1) → AMP + Phosphatidylglycerol (dihexadec-9-enoyl, n-C16:1) + Diphosphate  (cytosol)
   Genes: WP_086438263.1

63. Lysophospholipase L2 (2-acylglycerophosphoglycerol, n-C18:0)
   2-Acyl-sn-glycero-3-phosphoglycerol (n-C18:0) + H2O → Glycerophosphoglycerol + H+ + Octadecanoate (n-C18:0)  (cytosol)
   Genes: WP_086436975.1

64. Lysophospholipase L2 (2-acylglycerophosphoglycerol, n-C18:1)
   2-Acyl-sn-glycero-3-phosphoglycerol (n-C18:1) + H2O → Glycerophosphoglycerol + H+ + Octadecenoate (n-C18:1)  (cytosol)
   Genes: WP_086436975.1

65. 2-acyl-glycerophospho-ethanolamine acyltransferase (n-C18:1)
   2-Acyl-sn-glycero-3-phosphoethanolamine (n-C18:1) + ATP + Octadecenoate (n-C18:1) → AMP + Phosphatidylethanolamine (dioctadec-11-enoyl, n-C18:1) + Diphosphate  (cytosol)
   Genes: WP_086438263.1

66. 2-acyl-glycerophospho-glycerol acyltransferase (n-C18:1)
   2-Acyl-sn-glycero-3-phosphoglycerol (n-C18:1) + ATP + Octadecenoate (n-C18:1) → AMP + Phosphatidylglycerol (dioctadec-11-enoyl, n-C18:1) + Diphosphate  (cytosol)
   Genes: WP_086438263.1

67. Phosphatidylglycerol phosphate phosphatase (periplasm, n-C14:0), EC 3.1.3.27
   H2O + Phosphatidylglycerophosphate (didodecanoyl, n-C12:0) → Phosphatidylglycerol (didodecanoyl, n-C12:0) + Phosphate  (periplasm)

68. Phospholipase A1 (phosphatidylglycerol, n-C12:0) (periplasm)
   H2O + Phosphatidylglycerol (didodecanoyl, n-C12:0) → 2-Acyl-sn-glycero-3-phosphoglycerol (n-C12:0) + Dodecanoate (n-C12:0) + H+  (periplasm)

69. Phosphatidylglycerol phosphate phosphatase (periplasm, n-C14:0)
   H2O + Phosphatidylglycerophosphate (ditetradecanoyl, n-C14:0) → Phosphatidylglycerol (ditetradecanoyl, n-C14:0) + Phosphate  (periplasm)

70. Phospholipase A1 (phosphatidylglycerol, n-C14:0) (periplasm)
   H2O + Phosphatidylglycerol (ditetradecanoyl, n-C14:0) → 2-Acyl-sn-glycero-3-phosphoglycerol (n-C14:0) + H+ + Tetradecanoate (n-C14:0)  (periplasm)

71. Phosphatidylglycerol phosphate phosphatase (periplasm, n-C14:1)
   H2O + Phosphatidylglycerophosphate (ditetradec-7-enoyl, n-C14:1) → Phosphatidylglycerol (ditetradec-7-enoyl, n-C14:1) + Phosphate  (periplasm)

72. Phospholipase A1 (phosphatidylglycerol, n-C14:1) (periplasm)
   H2O + Phosphatidylglycerol (ditetradec-7-enoyl, n-C14:1) → 2-Acyl-sn-glycero-3-phosphoglycerol (n-C14:1) + H+ + Tetradecenoate (n-C14:1)  (periplasm)

73. Phosphatidylglycerol phosphate phosphatase (periplasm, n-C16:0), EC 3.1.3.27
   H2O + Phosphatidylglycerophosphate (dihexadecanoyl, n-C16:0) → Phosphatidylglycerol (dihexadecanoyl, n-C16:0) + Phosphate  (periplasm)

74. Phospholipase A1 (phosphatidylglycerol, n-C16:0) (periplasm)
   H2O + Phosphatidylglycerol (dihexadecanoyl, n-C16:0) → 2-Acyl-sn-glycero-3-phosphoglycerol (n-C16:0) + H+ + Hexadecanoate (n-C16:0)  (periplasm)

75. Phosphatidylglycerol phosphate phosphatase (periplasm, n-C16:1), EC 3.1.3.27
   H2O + Phosphatidylglycerophosphate (dihexadec-9-enoyl, n-C16:1) → Phosphatidylglycerol (dihexadec-9-enoyl, n-C16:1) + Phosphate  (periplasm)

76. Phospholipase A1 (phosphatidylglycerol, n-C16:1) (periplasm)
   H2O + Phosphatidylglycerol (dihexadec-9-enoyl, n-C16:1) → 2-Acyl-sn-glycero-3-phosphoglycerol (n-C16:1) + H+ + Hexadecenoate (n-C16:1)  (periplasm)

77. Phosphatidylglycerol phosphate phosphatase (periplasm, n-C18:0), EC 3.1.3.27
   H2O + Phosphatidylglycerophosphate (dioctadecanoyl, n-C18:0) → Phosphatidylglycerol (dioctadecanoyl, n-C18:0) + Phosphate  (periplasm)

78. Phospholipase A1 (phosphatidylglycerol, n-C18:0) (periplasm)
   H2O + Phosphatidylglycerol (dioctadecanoyl, n-C18:0) → 2-Acyl-sn-glycero-3-phosphoglycerol (n-C18:0) + H+ + Octadecanoate (n-C18:0)  (periplasm)

79. Phosphatidylglycerol phosphate phosphatase (periplasm, n-C18:1), EC 3.1.3.27
   H2O + Phosphatidylglycerophosphate (dioctadec-11-enoyl, n-C18:1) → Phosphatidylglycerol (dioctadec-11-enoyl, n-C18:1) + Phosphate  (periplasm)

80. Phospholipase A1 (phosphatidylglycerol, n-C18:1) (periplasm)
   H2O + Phosphatidylglycerol (dioctadec-11-enoyl, n-C18:1) → 2-Acyl-sn-glycero-3-phosphoglycerol (n-C18:1) + H+ + Octadecenoate (n-C18:1)  (periplasm)

81. Phospholipase A1 (phosphatidylethanolamine, n-C12:0) (periplasm)
   H2O + Phosphatidylethanolamine (didodecanoyl, n-C12:0) → 2-Acyl-sn-glycero-3-phosphoethanolamine (n-C12:0) + Dodecanoate (n-C12:0) + H+  (periplasm)

82. Phospholipase A1 (phosphatidylethanolamine, n-C14:0) (periplasm)
   H2O + Phosphatidylethanolamine (ditetradecanoyl, n-C14:0) → 2-Acyl-sn-glycero-3-phosphoethanolamine (n-C14:0) + H+ + Tetradecanoate (n-C14:0)  (periplasm)

83. Phospholipase A1 (phosphatidylethanolamine, n-C14:1) (periplasm)
   H2O + Phosphatidylethanolamine (ditetradec-7-enoyl, n-C14:1) → 2-Acyl-sn-glycero-3-phosphoethanolamine (n-C14:1) + H+ + Tetradecenoate (n-C14:1)  (periplasm)

84. Phospholipase A1 (phosphatidylethanolamine, n-C16:0) (periplasm), EC 3.1.1.32
   H2O + Phosphatidylethanolamine (dihexadecanoyl, n-C16:0) → 2-Acyl-sn-glycero-3-phosphoethanolamine (n-C16:0) + H+ + Hexadecanoate (n-C16:0)  (periplasm)

85. Phospholipase A1 (phosphatidylethanolamine, n-C16:1) (periplasm)
   H2O + Phosphatidylethanolamine (dihexadec-9enoyl, n-C16:1) → 2-Acyl-sn-glycero-3-phosphoethanolamine (n-C16:1) + H+ + Hexadecenoate (n-C16:1)  (periplasm)

86. Phospholipase A1 (phosphatidylethanolamine, n-C18:0) (periplasm), EC 3.1.1.32
   H2O + Phosphatidylethanolamine (dioctadecanoyl, n-C18:0) → 2-Acyl-sn-glycero-3-phosphoethanolamine (n-C18:0) + H+ + Octadecanoate (n-C18:0)  (periplasm)

87. Phospholipase A1 (phosphatidylethanolamine, n-C18:1) (periplasm)
   H2O + Phosphatidylethanolamine (dioctadec-11-enoyl, n-C18:1) → 2-Acyl-sn-glycero-3-phosphoethanolamine (n-C18:1) + H+ + Octadecenoate (n-C18:1)  (periplasm)

88. Phospholipase A2 (phosphatidate, n-C12:0) (periplasm), EC 3.1.1.4
   H2O + 1,2-didodecanoyl-sn-glycerol 3-phosphate → 1-dodecanoyl-sn-glycerol 3-phosphate + Dodecanoate (n-C12:0) + H+  (periplasm)

89. Lysophospholipase L1 (2-acylglycerophosphotidate, n-C12:0) (periplasm), EC 3.1.1.5
   1-dodecanoyl-sn-glycerol 3-phosphate + H2O → Dodecanoate (n-C12:0) + Glycerol 3-phosphate + H+  (periplasm)
   Genes: WP_086436309.1

90. Phospholipase A2 (phosphatidate, n-C14:0) (periplasm), EC 3.1.1.4
   H2O + 1,2-ditetradecanoyl-sn-glycerol 3-phosphate → 1-tetradecanoyl-sn-glycerol 3-phosphate + H+ + Tetradecanoate (n-C14:0)  (periplasm)

91. Lysophospholipase L1 (2-acylglycerophosphotidate, n-C14:0) (periplasm), EC 3.1.1.5
   1-tetradecanoyl-sn-glycerol 3-phosphate + H2O → Glycerol 3-phosphate + H+ + Tetradecanoate (n-C14:0)  (periplasm)
   Genes: WP_086436309.1

92. Phospholipase A2 (phosphatidate, n-C14:1) (periplasm), EC 3.1.1.4
   H2O + 1,2-ditetradec-7-enoyl-sn-glycerol 3-phosphate → 1-tetradec-7-enoyl-sn-glycerol 3-phosphate + H+ + Tetradecenoate (n-C14:1)  (periplasm)

93. Lysophospholipase L1 (2-acylglycerophosphotidate, n-C14:1) (periplasm), EC 3.1.1.5
   1-tetradec-7-enoyl-sn-glycerol 3-phosphate + H2O → Glycerol 3-phosphate + H+ + Tetradecenoate (n-C14:1)  (periplasm)
   Genes: WP_086436309.1

94. Phospholipase A2 (phosphatidate, n-C16:0) (periplasm), EC 3.1.1.4
   H2O + 1,2-dihexadecanoyl-sn-glycerol 3-phosphate → 1-hexadecanoyl-sn-glycerol 3-phosphate + H+ + Hexadecanoate (n-C16:0)  (periplasm)

95. Lysophospholipase L1 (2-acylglycerophosphotidate, n-C16:0) (periplasm), EC 3.1.1.5
   1-hexadecanoyl-sn-glycerol 3-phosphate + H2O → Glycerol 3-phosphate + H+ + Hexadecanoate (n-C16:0)  (periplasm)
   Genes: WP_086436309.1

96. Phospholipase A2 (phosphatidate, n-C16:1) (periplasm)
   H2O + 1,2-dihexadec-9-enoyl-sn-glycerol 3-phosphate → 1-hexadec-9-enoyl-sn-glycerol 3-phosphate + H+ + Hexadecenoate (n-C16:1)  (periplasm)

97. Lysophospholipase L1 (2-acylglycerophosphotidate, n-C16:1) (periplasm)
   1-hexadec-9-enoyl-sn-glycerol 3-phosphate + H2O → Glycerol 3-phosphate + H+ + Hexadecenoate (n-C16:1)  (periplasm)
   Genes: WP_086436309.1

98. Phospholipase A2 (phosphatidate, n-C18:0) (periplasm), EC 3.1.1.4
   H2O + 1,2-dioctadecanoyl-sn-glycerol 3-phosphate → 1-octadecanoyl-sn-glycerol 3-phosphate + H+ + Octadecanoate (n-C18:0)  (periplasm)

99. Lysophospholipase L1 (2-acylglycerophosphotidate, n-C18:0) (periplasm), EC 3.1.1.5
   1-octadecanoyl-sn-glycerol 3-phosphate + H2O → Glycerol 3-phosphate + H+ + Octadecanoate (n-C18:0)  (periplasm)
   Genes: WP_086436309.1

100. Phospholipase A2 (phosphatidate, n-C18:1) (periplasm)
   H2O + 1,2-dioctadec-11-enoyl-sn-glycerol 3-phosphate → 1-octadec-11-enoyl-sn-glycerol 3-phosphate + H+ + Octadecenoate (n-C18:1)  (periplasm)

101. Lysophospholipase L1 (2-acylglycerophosphotidate, n-C18:1) (periplasm)
   1-octadec-11-enoyl-sn-glycerol 3-phosphate + H2O → Glycerol 3-phosphate + H+ + Octadecenoate (n-C18:1)  (periplasm)
   Genes: WP_086436309.1